# Nitrotoluene degradation - Pseudomonas vanderleydeniana
KEGG pathway pvw00633
Organism: Pseudomonas vanderleydeniana (Prokaryotes > Bacteria > other Gammaproteobacteria > Pseudomonas)
Genes are placed on KEGG's reference pathway by orthology. The organism may not use every step.
Class: Metabolism > Xenobiotics biodegradation and metabolism

Reactions:
- Trinitrotoluene => 4-Hydroxylamino-2,6-dinitrotoluene. Trinitrotoluene + 2 NADPH + 2 H+ <=> 4-Hydroxylamino-2,6-dinitrotoluene + 2 NADP+ + H2O (R08014, EC 1.-.-.-). Catalysed by nitroreductase / dihydropteridine reductase: nfsB (HU752_013435).
- Trinitrotoluene => 4-Hydroxylamino-2,6-dinitrotoluene. Trinitrotoluene + 2 NADH + 2 H+ <=> 4-Hydroxylamino-2,6-dinitrotoluene + 2 NAD+ + H2O (R08017, EC 1.-.-.-). Catalysed by nitroreductase / dihydropteridine reductase: nfsB.
- Trinitrotoluene => 2-Hydroxylamino-4,6-dinitrotoluene. Trinitrotoluene + 2 NADH + 2 H+ <=> 2-Hydroxylamino-4,6-dinitrotoluene + 2 NAD+ + H2O (R08042, EC 1.-.-.-). Catalysed by nitroreductase / dihydropteridine reductase: nfsB.
